# p53 signaling pathway - Haliaeetus leucocephalus (bald eagle)
KEGG pathway hle04115
Organism: Haliaeetus leucocephalus (bald eagle) (Eukaryotes > Animals > Birds > Accipitriformes)
Derived from the reference map by orthology, which does not show that the pathway is active here.
Only part of this genome's gene assignments is listed here.
Class: Cellular Processes > Cell growth and death

Interactions and regulation (reference wiring, genes placed by orthology)
Key: -> activation, -| inhibition, => induced expression, =| repressed expression, --- binding, -+- dissociation, ..> indirect effect, -/- lost interaction, ... state change.
CDKN1A/104836625 [CDKN1A] -| the complex of CDK6 + CCND1/CCND2/CCND3; the complex of CDK2 + CCNE2/CCNE1
SFN -| the complex of CDK1 + CCNB1/CCNB2
ATM -> CHEK2 (phosphorylation)
ATR -> CHEK1 (phosphorylation)
GADD45B/GADD45G -| the complex of CDK1 + CCNB1/CCNB2
TNFRSF10B ..> CASP8/104830116 [CASP8]
CASP8/104830116 [CASP8] -> CASP3
SIVA1 -| BCL2L1; BCL2
SIAH1 ..> 104838060 [CYC]
104838060 [CYC] -> CASP9
CASP9 -> CASP3
BID ..> 104838060 [CYC]
APAF1 -> CASP9
MDM4 -> MDM2
IGFBP3 -| IGF1

Genes
PTEN (104830792): phosphatidylinositol-3,4,5-trisphosphate 3-phosphatase and dual-specificity protein phosphatase PTEN [K01110; EC 3.1.3.16, 3.1.3.48, 3.1.3.67]
APAF1 (104828305): apoptotic protease-activating factor [K02084]
CDK1 (104831963): cyclin-dependent kinase 1 isoform X1 [K02087; EC 2.7.11.22, 2.7.11.23]
CDK6 (104833989): cyclin-dependent kinase 6 [K02091; EC 2.7.11.22]
BCL2 (104843196): apoptosis regulator Bcl-2 [K02161]
CASP3 (104833382): caspase 3 [K02187; EC 3.4.22.56]
CDK2 (104830340): cyclin-dependent kinase 2 [K02206; EC 2.7.11.22]
CHEK1 (104840506): serine\/threonine-protein kinase Chk1 [K02216; EC 2.7.11.1]
FAS (104830253): tumor necrosis factor receptor superfamily member 6 [K04390]
CASP8 (104830055): caspase 8 [K04398; EC 3.4.22.61]
104830116: caspase 8 [K04398; EC 3.4.22.61]
CASP9 (104837865): caspase 9 [K04399; EC 3.4.22.62]
GADD45B (104829111): growth arrest and DNA-damage-inducible protein [K04402]
GADD45G (104832485): growth arrest and DNA-damage-inducible protein [K04402]
CCND1 (104829446): G1/S-specific cyclin-D1 [K04503]
SIAH1 (104842591): E3 ubiquitin-protein ligase SIAH1 [K04506; EC 2.3.2.27]
BCL2L1 (104832973): Bcl-2-like 1 (apoptosis regulator Bcl-X) [K04570]
TNFRSF10B (104828839): tumor necrosis factor receptor superfamily member 10A/B [K04722]
BID (104830924): BH3 interacting domain death agonist [K04726]
ATM (104834920): serine-protein kinase ATM isoform X1 [K04728; EC 2.7.11.1]
IGF1 (104831000): insulin-like growth factor 1 [K05459]
CCNB1 (104839958): G2/mitotic-specific cyclin-B1 [K05868]
CD82 (104839718): CD82 antigen [K06509]
104836625: cyclin-dependent kinase inhibitor 1A [K06625]
CDKN1A (104842341): cyclin-dependent kinase inhibitor 1A [K06625]
CCNE2 (104837751): G1/S-specific cyclin-E1 [K06626]
CCNE1 (104842609): G1/S-specific cyclin-E1 [K06626]
ATR (104832298): serine\/threonine-protein kinase ATR [K06640; EC 2.7.11.1]
CHEK2 (104840813): serine\/threonine-protein kinase Chk2 isoform X1 [K06641; EC 2.7.11.1]
MDM2 (104828224): E3 ubiquitin-protein ligase Mdm2 [K06643; EC 2.3.2.27]
SFN (104837192): stratifin [K06644]
TSC2 (104833651): tuberous sclerosis 2 [K07207]
104838060: cytochrome c [K08738]
MDM4 (104839344): protein Mdm4 [K10127]
RPRM (104829053): reprimo, TP53-dependent G2 arrest mediator candidate [K10128]
GTSE1 (104840139): G-2 and S-phase expressed protein 1 [K10129]
PIDD1 (104828693): leucine-rich repeats and death domain-containing protein [K10130]
PMAIP1 (104829628): phorbol-12-myristate-13-acetate-induced protein 1 [K10131]
TP53I3 (104842142): NADPH:quinone reductase [K10133; EC 1.6.5.5]
EI24 (104840435): etoposide-induced 2.4 mRNA [K10134]
SHISA5 (104832857): protein shisa-5 [K10135]
PERP (104836208): TP53 apoptosis effector [K10136]
104836209: TP53 apoptosis effector [K10136]
ZMAT3 (104835102): zinc finger, matrin type 3 [K10137]
IGFBP3 (104837757): insulin-like growth factor-binding protein 3 [K10138]
SERPINB5 (104843199): serpin B5 [K10139]
DDB2 (104839698): DNA damage-binding protein 2 [K10140]
104830422: sestrin 1/3 [K10141]
SESN1 (104835425): sestrin 1/3 [K10141]
SESN3 (104838464): sestrin 1/3 [K10141]
STEAP3 (104836506): metalloreductase STEAP3 [K10142; EC 1.16.1.-]
COP1 (104839994): E3 ubiquitin-protein ligase RFWD2 [K10143; EC 2.3.2.27]
RCHY1 (104836790): RING finger and CHY zinc finger domain-containing protein 1 [K10144; EC 2.3.2.27]
CCNG1 (104839028): cyclin G1 [K10145]
CCNG2 (104836779): cyclin G2 [K10146]
PPM1D (104835671): protein phosphatase 1D [K10147; EC 3.1.3.16]
TP73 (104830462): tumor protein p73 isoform X1 [K10148]
CCND2 (104836645): G1/S-specific cyclin-D2 [K10151]
CCND3 (104842404): G1/S-specific cyclin-D3 [K10152]
RRM2 (104831244): ribonucleoside-diphosphate reductase subunit M2 [K10808; EC 1.17.4.1]
RRM2B (104837718): ribonucleoside-diphosphate reductase subunit M2 [K10808; EC 1.17.4.1]
THBS1 (104835981): thrombospondin-1 [K16857]
GORAB (104840902): RAB6-interacting Golgin [K19748]
SESN2 (104837210): sestrin 2 [K20394]
CCNB2 (104834454): G2/mitotic-specific cyclin-B2 [K21770]
SIVA1 (104842085): apoptosis regulatory protein Siva [K22744]
AIFM2 (104839577): apoptosis-inducing factor 2 [K22745]
PPP1R13L (104831552): RelA-associated inhibitor [K27356]
